Organism: Holdemania filiformis. Proteins placed by automatic annotation (unreviewed entries).

Sub-pathway: glycerone phosphate from L-rhamnose
Step 1 of 3: L-rhamnose isomerase (EC 5.3.1.14). Genes: rhaA (DWY25_04900, A0A412G4X7), rhaA (DWY25_04210, A0A412G5F3)
  L-rhamnopyranose = L-rhamnulose [RHEA:23160]
Step 3 of 3: rhamnulose-1-phosphate aldolase (EC 4.1.2.19). Genes: rhaD (DWY25_04205, A0A412G5A4)
  L-rhamnulose 1-phosphate = (S)-lactaldehyde + dihydroxyacetone phosphate [RHEA:19689]

Pathway: L-rhamnose degradation (carbohydrate degradation) in Holdemania filiformis.
